A KEGG organism pathway
Organism: Glutamicibacter mishrai (Prokaryotes > Bacteria > Actinomycetota > Glutamicibacter)
Genes are placed on KEGG's reference pathway by orthology. The organism may not use every step.
Only part of this genome's gene assignments is listed here.

## Reactions
- 3-Cyano-L-alanine => gamma-Glutamyl-beta-cyanoalanine. 3-Cyano-L-alanine + L-Glutamate <=> gamma-Glutamyl-beta-cyanoalanine + H2O (R03970, EC 2.3.2.2). Catalysed by gamma-glutamyltranspeptidase / glutathione hydrolase: ggt (NMP99_01610).
- 3-Aminopropiononitrile => gamma-Glutamyl-beta-aminopropiononitrile. 3-Aminopropiononitrile + L-Glutamate <=> gamma-Glutamyl-beta-aminopropiononitrile + H2O (R03971, EC 2.3.2.2). Catalysed by gamma-glutamyltranspeptidase / glutathione hydrolase: ggt.
- Dhurrin => (S)-4-Hydroxymandelonitrile. Dhurrin + H2O <=> (S)-4-Hydroxymandelonitrile + beta-D-Glucose (R10035, EC 3.2.1.21). Catalysed by beta-glucosidase: NMP99_02510.
- Glycine <=> L-Serine. 5,10-Methylenetetrahydrofolate + Glycine + H2O <=> Tetrahydrofolate + L-Serine (R00945, EC 2.1.2.1). Catalysed by glycine hydroxymethyltransferase: NMP99_13450, NMP99_16120.
- Prunasin => Mandelonitrile. Prunasin + H2O <=> Mandelonitrile + D-Glucose (R02558, EC 3.2.1.21). Catalysed by beta-glucosidase: NMP99_02510.
- Amygdalin => Prunasin. Prunasin + D-Glucose <=> Amygdalin + H2O (R02985, EC 3.2.1.21). Catalysed by beta-glucosidase: NMP99_02510.
- Lotaustralin => (2R)-2-Hydroxy-2-methylbutanenitrile. Lotaustralin + H2O <=> (2R)-2-Hydroxy-2-methylbutanenitrile + beta-D-Glucose (R10039, EC 3.2.1.21). Catalysed by beta-glucosidase: NMP99_02510.
- Linamarin => Acetone cyanohydrin. Linamarin + H2O <=> Acetone cyanohydrin + beta-D-Glucose (R10040, EC 3.2.1.21). Catalysed by beta-glucosidase: NMP99_02510.

The pathway described above: Cyanoamino acid metabolism - Glutamicibacter mishrai
KEGG pathway gmi00460
Class: Metabolism > Metabolism of other amino acids
